Organism: Enterococcus gallinarum. Proteins placed by automatic annotation (unreviewed entries).

Member: UTP--glucose-1-phosphate uridylyltransferase (EC 2.7.7.9). Genes: gtaB (NCTC12360_00242, A0A376GUV0)
  alpha-D-glucose 1-phosphate + UTP + H(+) = UDP-alpha-D-glucose + diphosphate [RHEA:19889]

Pathway: nucleotide-sugar metabolism (carbohydrate metabolism) in Enterococcus gallinarum.
